Lipoteichoic acid biosynthesis in Clostridium uliginosum

Class: Cell wall biogenesis. Proteins placed by automatic annotation (unreviewed entries).

Member: D-alanine--[D-alanyl-carrier protein] ligase (EC 6.2.1.54). Genes: dltA (SAMN05421842_1499, A0A1I1SJS0)
  holo-[D-alanyl-carrier protein] + D-alanine + ATP = D-alanyl-[D-alanyl-carrier protein] + AMP + diphosphate [RHEA:55132]
Other members. Genes: SAMN05421842_1498 (A0A1I1SC69), SAMN05421842_14910 (A0A1I1SCA4), dltC (SAMN05421842_14911, A0A1I1SCF3)
